# sphingolipid metabolic pathway

Organism: Pan paniscus
Source: Rat Genome Database Pathway Ontology annotations
Evidence codes: ISO sequence orthology

Those metabolic reactions involved in the synthesis, utilization and/or degradation of sphingolipids - important components of animal and plant membranes. They contain a long chain amino alcohol and a ceramide core. Ceramides are also the precursors of glycolipids, also referred to as glycosphingolipids, which have attached sugar(s).

Genes annotated directly: ISO from SMPDB (23):
ACER1, ACER3, ARSA, B4GALT6, CERK, DEGS2, ENPP7, GAL3ST1, GALC, GBA1, GLA, GLB1, KDSR, LOC100986708, NEU3, PLPP1, SGMS1, SGPL1, SGPP2, SPHK2, SPTLC2, UGCG, UGT8

Identifier: PW:0000197
Parent terms: is a lipid metabolic pathway
